Tetrahydrobiopterin biosynthesis in Atta colombica

Class: Cofactor biosynthesis. Proteins placed by automatic annotation (unreviewed entries).

Other members. Genes: ALC53_13156 (A0A151HY01)
